Lysine degradation - Leuconostoc citreum
KEGG pathway lci00310
Organism: Leuconostoc citreum (Prokaryotes > Bacteria > Bacilli > Leuconostoc)
Projected from a reference pathway through KEGG orthologs, so not all of it need apply to this organism.
Class: Metabolism > Amino acid metabolism

Reactions
5-Oxopentanoate <=> Glutarate. 5-Oxopentanoate + NAD+ + H2O <=> Glutarate + NADH + H+ (R02401, EC 1.2.1.20). Catalysed by succinate-semialdehyde dehydrogenase / glutarate-semialdehyde dehydrogenase: gabD (LCK_01305).
Acetoacetyl-CoA => Acetyl-CoA. 2 Acetyl-CoA <=> CoA + Acetoacetyl-CoA (R00238, EC 2.3.1.9). Catalysed by acetyl-CoA C-acetyltransferase: fadA (LCK_01703).
Enzyme N6-(dihydrolipoyl)lysine => Enzyme N6-(lipoyl)lysine. Enzyme N6-(dihydrolipoyl)lysine + NAD+ <=> Enzyme N6-(lipoyl)lysine + NADH + H+ (R07618, EC 1.8.1.4). Catalysed by dihydrolipoyl dehydrogenase: lpdA (LCK_00427).
